Malonyl-CoA biosynthesis in Paenibacillus validus

Class: Lipid metabolism. Proteins placed by automatic annotation (unreviewed entries).

Sub-pathway: malonyl-CoA from acetyl-CoA
Step 1 of 1: biotin carboxylase (EC 6.3.4.14). Genes: accC (GNP93_13085, A0A7X3CU16)
  N(6)-biotinyl-L-lysyl-[protein] + hydrogencarbonate + ATP = N(6)-carboxybiotinyl-L-lysyl-[protein] + ADP + phosphate + H(+) [RHEA:13501]
Step 1 of 1: acetyl-CoA carboxytransferase (EC 2.1.3.15). Genes: accD (GNP93_23840, A0A7X2ZG61), accA (GNP93_23835, A0A7X3CUL8)
  N(6)-carboxybiotinyl-L-lysyl-[protein] + acetyl-CoA = N(6)-biotinyl-L-lysyl-[protein] + malonyl-CoA [RHEA:54728]
